One subsystem of Gut microbiome atlas model msp_0459, a genome-scale metabolic model of unclassified Roseburia (metagenomic species pangenome msp_0459): 18 reactions.
The model file names no subsystems; reactions are grouped by the subsystem or pathway that their identifiers have in BiGG, VMH, KEGG or MetaCyc, so a group may be only a fragment of its pathway.

1. L-Serine hydro-lyase (adding indoleglycerol-phosphate), EC 4.2.1.20
   L-Serine + indol => H2O + L-Tryptophan  (cytosol)

2. L-Arogenate hydro-lyase (decarboxylating), EC 4.2.1.51, 4.2.1.91
   H+ + Pretyrosine => H2O + CO2 + L-Phenylalanine  (cytosol)

3. Phosphoenolpyruvate:D-erythrose-4-phosphate, EC 2.5.1.54, 4.1.2.15
   H2O + Phosphoenolpyruvate + D-Erythrose4-phosphate => Phosphate + H+ + DAHP  (cytosol)

4. 2-Dehydro-3-deoxy-D-arabino-heptonate 7-phosphate phosphate-lyase, EC 4.2.3.4, 4.6.1.3
   DAHP => Phosphate + H+ + 5-Dehydroquinate  (cytosol)

5. 3-Dehydroquinate hydro-lyase, EC 4.2.1.10
   5-Dehydroquinate => H2O + 3-Dehydroshikimate  (cytosol)

6. Shikimate:NADP+ 5-oxidoreductase, EC 1.1.1.25, 1.1.1.282
   NADP + Shikimate <=> NADPH + H+ + 3-Dehydroshikimate  (cytosol)

7. (1S,2R)-1-C-(indol-3-yl)glycerol 3-phosphate, EC 4.1.2.8, 4.2.1.20
   Glyceraldehyde3-phosphate + indol => Indoleglycerol phosphate  (cytosol)

8. ATP:shikimate 3-phosphotransferase, EC 2.7.1.71
   ATP + Shikimate => ADP + 3-phosphoshikimate  (cytosol)

9. Phosphoenolpyruvate:3-phosphoshikimate, EC 2.5.1.19
   Phosphoenolpyruvate + 3-phosphoshikimate <=> Phosphate + H+ + 5-O--1-Carboxyvinyl-3-phosphoshikimate  (cytosol)

10. 5-O-(1-Carboxyvinyl)-3-phosphoshikimate phosphate-lyase, EC 4.2.3.5
   5-O--1-Carboxyvinyl-3-phosphoshikimate => Phosphate + H+ + Chorismate  (cytosol)

11. Chorismate pyruvate-lyase (amino-accepting), EC 4.1.3.27
   NH3 + Chorismate => H2O + Pyruvate + H+ + Anthranilate  (cytosol)

12. N-(5-Phospho-D-ribosyl)anthranilate:pyrophosphate, EC 2.4.2.18
   Anthranilate + PRPP => PPi + N-5-phosphoribosyl-anthranilate  (cytosol)

13. N-(5-Phospho-beta-D-ribosyl)anthranilate ketol-isomerase, EC 5.3.1.24
   N-5-phosphoribosyl-anthranilate <=> 1-(2-carboxyphenylamino)-1-deoxyribulose 5-phosphate  (cytosol)

14. 1-(2-Carboxyphenylamino)-1-deoxy-D-ribulose-5-phosphate, EC 4.1.1.48
   H+ + 1-(2-carboxyphenylamino)-1-deoxyribulose 5-phosphate => H2O + CO2 + Indoleglycerol phosphate  (cytosol)

15. Chorismate pyruvate-lyase (amino-accepting), EC 4.1.3.27
   L-Glutamine + Chorismate => Pyruvate + L-Glutamate + H+ + Anthranilate  (cytosol)

16. Chorismate pyruvatemutase, EC 5.4.99.5
   Chorismate => Prephenate  (cytosol)

17. Prephenate hydro-lyase (decarboxylating), EC 4.2.1.51, 4.2.1.91
   H+ + Prephenate => H2O + CO2 + Phenylpyruvate  (cytosol)

18. Prephenate:NAD+ oxidoreductase(decarboxylating), EC 1.3.1.12, 1.3.1.43, 1.3.1.52
   NAD + Prephenate => NADH + CO2 + p-hydroxyphenylpyruvate  (cytosol)

Subsystem: Phenylalanine, tyrosine and tryptophan biosynthesis